# Krt24
Organism: Rattus norvegicus (translated from human by orthology)
Evidence: text mining, prediction, high-throughput screens or automatic expansion of pathway diagrams; not curated as such by hand
Identifier: Q6IFX1
Protein name: Keratin, type I cytoskeletal 24

Text-mined or predicted regulation:
- Transcription factors without a cited paper, each regulates transcription of Krt24: A6IHU9, Foxa1, Gata3 [PAZAR, DoRothEA confidence D]